Peptidoglycan biosynthesis - Marinobacter shengliensis
KEGG pathway mshe00550
Organism: Marinobacter shengliensis (Prokaryotes > Bacteria > other Gammaproteobacteria > Marinobacter)
The steps and any description are KEGG's general ones. This genome's genes are matched to them by orthology.
Class: Metabolism > Glycan biosynthesis and metabolism

Reactions:
* UDP-N-acetyl-alpha-D-glucosamine => UDP-N-acetyl-3-(1-carboxyvinyl)-D-glucosamine. Phosphoenolpyruvate + UDP-N-acetyl-alpha-D-glucosamine <=> UDP-N-acetyl-3-(1-carboxyvinyl)-D-glucosamine + Orthophosphate (R00660, EC 2.5.1.7). Catalysed by UDP-N-acetylglucosamine 1-carboxyvinyltransferase: murA (MAALD49_25830), murA (MAALD49_26800).
* UDP-N-acetyl-3-(1-carboxyvinyl)-D-glucosamine => UDP-N-acetylmuramate. UDP-N-acetylmuramate + NAD+ <=> UDP-N-acetyl-3-(1-carboxyvinyl)-D-glucosamine + NADH + H+ (R03191, EC 1.3.1.98). Catalysed by UDP-N-acetylmuramate dehydrogenase: murB (MAALD49_17490), murB1 (MAALD49_25820).
* UDP-N-acetylmuramate => UDP-N-acetylmuramoyl-L-alanine. ATP + UDP-N-acetylmuramate + L-Alanine <=> ADP + Orthophosphate + UDP-N-acetylmuramoyl-L-alanine (R03193, EC 6.3.2.8). Catalysed by UDP-N-acetylmuramate--alanine ligase: murC (MAALD49_08970).
* UDP-N-acetylmuramoyl-L-alanine => UDP-N-acetylmuramoyl-L-alanyl-D-glutamate. ATP + UDP-N-acetylmuramoyl-L-alanine + D-Glutamate <=> ADP + Orthophosphate + UDP-N-acetylmuramoyl-L-alanyl-D-glutamate (R02783, EC 6.3.2.9). Catalysed by UDP-N-acetylmuramoylalanine--D-glutamate ligase: murD (MAALD49_08940).
* UDP-N-acetylmuramoyl-L-alanyl-gamma-D-glutamyl-L-lysine + D-Alanyl-D-alanine => UDPMurNAc(oyl-L-Ala-D-gamma-Glu-L-Lys-D-Ala-D-Ala). ATP + UDP-N-acetylmuramoyl-L-alanyl-gamma-D-glutamyl-L-lysine + D-Alanyl-D-alanine <=> ADP + Orthophosphate + UDPMurNAc(oyl-L-Ala-D-gamma-Glu-L-Lys-D-Ala-D-Ala) (R04573, EC 6.3.2.10). Catalysed by UDP-N-acetylmuramoyl-tripeptide--D-alanyl-D-alanine ligase: murF (MAALD49_08920).
* UDPMurNAc(oyl-L-Ala-D-gamma-Glu-L-Lys-D-Ala-D-Ala) + di-trans,poly-cis-Undecaprenyl phosphate => MurAc(oyl-L-Ala-D-gamma-Glu-L-Lys-D-Ala-D-Ala)-diphospho-undecaprenol. UDPMurNAc(oyl-L-Ala-D-gamma-Glu-L-Lys-D-Ala-D-Ala) + di-trans,poly-cis-Undecaprenyl phosphate <=> UMP + MurAc(oyl-L-Ala-D-gamma-Glu-L-Lys-D-Ala-D-Ala)-diphospho-undecaprenol (R05629, EC 2.7.8.13). Catalysed by phospho-N-acetylmuramoyl-pentapeptide-transferase: mraY (MAALD49_08930).
* MurAc(oyl-L-Ala-D-gamma-Glu-L-Lys-D-Ala-D-Ala)-diphospho-undecaprenol => Undecaprenyl-diphospho-N-acetylmuramoyl-(N-acetylglucosamine)-L-alanyl-gamma-D-glutamyl-L-lysyl-D-alanyl-D-alanine. MurAc(oyl-L-Ala-D-gamma-Glu-L-Lys-D-Ala-D-Ala)-diphospho-undecaprenol + UDP-N-acetyl-alpha-D-glucosamine <=> Undecaprenyl-diphospho-N-acetylmuramoyl-(N-acetylglucosamine)-L-alanyl-gamma-D-glutamyl-L-lysyl-D-alanyl-D-alanine + UDP (R05662, EC 2.4.1.227). Catalysed by UDP-N-acetylglucosamine--N-acetylmuramyl-(pentapeptide) pyrophosphoryl-undecaprenol N-acetylglucosamine transferase: murG (MAALD49_08960).
* UDP-N-acetylmuramoyl-L-alanyl-D-glutamate => UDP-N-acetylmuramoyl-L-alanyl-gamma-D-glutamyl-meso-2,6-diaminopimelate. ATP + UDP-N-acetylmuramoyl-L-alanyl-D-glutamate + meso-2,6-Diaminoheptanedioate <=> ADP + Orthophosphate + UDP-N-acetylmuramoyl-L-alanyl-gamma-D-glutamyl-meso-2,6-diaminopimelate (R02788, EC 6.3.2.13). Catalysed by UDP-N-acetylmuramoyl-L-alanyl-D-glutamate--2,6-diaminopimelate ligase: murE (MAALD49_08910).
* UDP-N-acetylmuramoyl-L-alanyl-gamma-D-glutamyl-meso-2,6-diaminopimelate + D-Alanyl-D-alanine => UDP-N-acetylmuramoyl-L-alanyl-D-glutamyl-6-carboxy-L-lysyl-D-alanyl-D-alanine. ATP + UDP-N-acetylmuramoyl-L-alanyl-gamma-D-glutamyl-meso-2,6-diaminopimelate + D-Alanyl-D-alanine <=> ADP + Orthophosphate + UDP-N-acetylmuramoyl-L-alanyl-D-glutamyl-6-carboxy-L-lysyl-D-alanyl-D-alanine (R04617, EC 6.3.2.10). Catalysed by UDP-N-acetylmuramoyl-tripeptide--D-alanyl-D-alanine ligase: murF.
* UDP-N-acetylmuramoyl-L-alanyl-D-glutamyl-6-carboxy-L-lysyl-D-alanyl-D-alanine + di-trans,poly-cis-Undecaprenyl phosphate => Undecaprenyl-diphospho-N-acetylmuramoyl-L-alanyl-D-glutamyl-meso-2,6-diaminopimeloyl-D-alanyl-D-alanine. UDP-N-acetylmuramoyl-L-alanyl-D-glutamyl-6-carboxy-L-lysyl-D-alanyl-D-alanine + di-trans,poly-cis-Undecaprenyl phosphate <=> UMP + Undecaprenyl-diphospho-N-acetylmuramoyl-L-alanyl-D-glutamyl-meso-2,6-diaminopimeloyl-D-alanyl-D-alanine (R05630, EC 2.7.8.13). Catalysed by phospho-N-acetylmuramoyl-pentapeptide-transferase: mraY.
* Undecaprenyl-diphospho-N-acetylmuramoyl-L-alanyl-D-glutamyl-meso-2,6-diaminopimeloyl-D-alanyl-D-alanine => Undecaprenyl-diphospho-N-acetylmuramoyl-(N-acetylglucosamine)-L-alanyl-D-glutamyl-meso-2,6-diaminopimeloyl-D-alanyl-D-alanine. Undecaprenyl-diphospho-N-acetylmuramoyl-L-alanyl-D-glutamyl-meso-2,6-diaminopimeloyl-D-alanyl-D-alanine + UDP-N-acetyl-alpha-D-glucosamine <=> Undecaprenyl-diphospho-N-acetylmuramoyl-(N-acetylglucosamine)-L-alanyl-D-glutamyl-meso-2,6-diaminopimeloyl-D-alanyl-D-alanine + UDP (R05032, EC 2.4.1.227). Catalysed by UDP-N-acetylglucosamine--N-acetylmuramyl-(pentapeptide) pyrophosphoryl-undecaprenol N-acetylglucosamine transferase: murG.
* UDP-N-acetyl-3-(1-carboxyvinyl)-D-glucosamine => UDP-N-acetylmuramate. UDP-N-acetylmuramate + NADP+ <=> UDP-N-acetyl-3-(1-carboxyvinyl)-D-glucosamine + NADPH + H+ (R03192, EC 1.3.1.98). Catalysed by UDP-N-acetylmuramate dehydrogenase: murB, murB1.
* D-Alanine <=> D-Alanyl-D-alanine. ATP + 2 D-Alanine <=> ADP + Orthophosphate + D-Alanyl-D-alanine (R01150, EC 6.3.2.4). Catalysed by D-alanine-D-alanine ligase: ddlB (MAALD49_08980).
* trans,trans-Farnesyl diphosphate => di-trans,poly-cis-Undecaprenyl diphosphate. trans,trans-Farnesyl diphosphate + 8 Isopentenyl diphosphate <=> di-trans,poly-cis-Undecaprenyl diphosphate + 8 Diphosphate (R06447, EC 2.5.1.31). Catalysed by undecaprenyl diphosphate synthase: uppS (MAALD49_24940).
* di-trans,poly-cis-Undecaprenyl diphosphate => di-trans,poly-cis-Undecaprenyl phosphate. di-trans,poly-cis-Undecaprenyl diphosphate + H2O <=> di-trans,poly-cis-Undecaprenyl phosphate + Orthophosphate (R05627, EC 3.6.1.27). Catalysed by undecaprenyl-diphosphatase: uppP (MAALD49_36270); undecaprenyl-diphosphatase: MAALD49_10170.

Other genes on the map:
* mtgA (MAALD49_29090): monofunctional biosynthetic peptidoglycan transglycosylase [K03814; EC 2.4.99.28]
* mrcA (MAALD49_08100): penicillin-binding protein 1A [K05366; EC 2.4.99.28, 3.4.16.4]
* mrcB (MAALD49_06570): penicillin-binding protein 1B [K05365; EC 2.4.99.28, 3.4.16.4]
* ftsW (MAALD49_08950): putative lipid II flippase FtsW [K03588; EC 2.4.99.28]
* MAALD49_09360: rod shape-determining protein RodA [K05837; EC 2.4.99.28]
* MAALD49_09350: peptidoglycan glycosyltransferase [K05515; EC 3.4.16.4]
* ftsI (MAALD49_08900): penicillin-binding protein 3 [K03587; EC 3.4.16.4]
* dacC (MAALD49_09380): D-Ala-D-Ala carboxypeptidase [K07258; EC 3.4.16.4]
* dacB (MAALD49_11170): D-alanyl-D-alanine carboxypeptidase [K07259; EC 3.4.16.4, 3.4.21.-]
